Selenocysteinyl-tRNA(Sec) biosynthesis in Lasius niger

Class: Aminoacyl-tRNA biosynthesis. Proteins placed by automatic annotation (unreviewed entries).

Sub-pathway: selenocysteinyl-tRNA(Sec) from L-seryl-tRNA(Sec) (archaeal/eukaryal route)
Step 2 of 2: O-phospho-L-seryl-tRNA(Sec):L-selenocysteinyl-tRNA synthase (EC 2.9.1.2). Genes: RF55_5096 (A0A0J7NQK7)
  O-phospho-L-seryl-tRNA(Sec) + selenophosphate + H2O = L-selenocysteinyl-tRNA(Sec) + 2 phosphate [RHEA:25041]
